Nitrogen metabolism - Bradyrhizobium amphicarpaeae
KEGG pathway brq00910
Organism: Bradyrhizobium amphicarpaeae (Prokaryotes > Bacteria > Alphaproteobacteria > Bradyrhizobium)
Projected from a reference pathway through KEGG orthologs, so not all of it need apply to this organism.
Class: Metabolism > Energy metabolism

The biological process of the nitrogen cycle is a complex interplay among different microorganisms catalyzing different reactions, where nitrogen is found in various oxidation states ranging from +5 in nitrate to -3 in ammonia. The core nitrogen cycle involves four reduction pathways and two oxidation pathways. Nitrogen fixation is the process of reducing atmospheric molecular nitrogen to ammonia, a biologically useful reduced form incorporated into amino acids and other vital compounds. The ability of fixing atmospheric nitrogen by the nitrogenase enzyme complex is present in restricted prokaryotes (diazotrophs). The other reduction pathways are assimilatory nitrate reduction and dissimilatory nitrate reduction both for conversion to ammonia, and denitrification. Denitrification is a respiration in which nitrate or nitrite is reduced as a terminal electron acceptor under low oxygen or anoxic conditions, producing gaseous nitrogen compounds (N2, NO and N2O) to the atmosphere. The two oxidation pathways are nitrification and anaerobic ammonium oxidation (anammox). Nitrification is the oxidation of ammonia (NH3) with oxygen into nitrite followed by the oxidation of nitrite into nitrate. The first step is performed by ammonia-oxidizing microorganisms (e.g., Nitrosomonas and Nitrosococcus) and the second step by nitrite-oxidizing microorganisms (e.g., Nitrobacter). Anammox is a biochemical process of oxidizing ammonium (NH4+) into dinitrogen gas (N2) using nitrite as an electron acceptor. It occurs in the anammoxosome, a membrane bound compartment inside the cytoplasm, of anammox bacteria (e.g., Planctomycetes).

## Assimilatory nitrate reduction, nitrate => ammonia (module M00531, complete in this genome)
(1) Nitrate <=> Nitrite. Nitrite + Acceptor + H2O <=> Nitrate + Reduced acceptor (R00798, EC 1.7.99.-). Catalysed by assimilatory nitrate reductase catalytic subunit: CIT40_08555; nitrate reductase (cytochrome): napA (CIT40_26460); nitrate reductase (cytochrome), electron transfer subunit: CIT40_26465.
(2) Nitrite => Ammonia. Ammonia + 2 H2O + 6 Oxidized ferredoxin <=> Nitrite + 6 Reduced ferredoxin + 6 H+ (R00790, EC 1.7.7.1). Catalysed by ferredoxin-nitrite reductase: CIT40_15615. Alternatively: Ammonia + 3 NAD+ + 2 H2O <=> Nitrite + 3 NADH + 3 H+ (R00787, EC 1.7.1.4). Catalysed by nitrite reductase [NAD(P)H] large subunit: CIT40_08550. Alternatively: Ammonia + 3 NADP+ + 2 H2O <=> Nitrite + 3 NADPH + 3 H+ (R00789, EC 1.7.1.4). Catalysed by nitrite reductase [NAD(P)H] large subunit: CIT40_08550.

## Denitrification, nitrate => nitrogen (module M00529, partly present)
(1) Nitrate <=> Nitrite. Reaction R00798 (CIT40_08555, napA, CIT40_26465), as in step 1 of module M00531.
- Alternative to step 1: Nitrate => Nitrite. 2 Ferrocytochrome + Nitrate <=> 2 Ferricytochrome + Nitrite + H2O (R03071, EC 1.9.6.1). Catalysed by nitrate reductase (cytochrome): napA.
(2) Nitrite => Nitric oxide. Nitric oxide + H2O + Ferricytochrome c <=> Nitrite + Ferrocytochrome c + H+ (R00783, EC 1.7.2.1). Catalysed by nitrite reductase (NO-forming): nirK (CIT40_26725). Alternatively: Nitric oxide + H2O + Oxidized azurin <=> Nitrite + Reduced azurin + H+ (R00785, EC 1.7.2.1). Catalysed by nitrite reductase (NO-forming): nirK.
(3) Nitric oxide => Nitrous oxide. Reaction R00294. No gene is listed for this step.
(4) Nitrous oxide => Nitrogen. Reaction R02804. No gene is listed for this step.

## Further reactions
- Nitrogen => Ammonia. 16 ATP + Nitrogen + 8 Reduced ferredoxin + 8 H+ + 16 H2O <=> 16 Orthophosphate + 16 ADP + 8 Oxidized ferredoxin + 2 Ammonia + Hydrogen (R05185, EC 1.18.6.1). Catalysed by nitrogenase molybdenum-iron protein alpha chain: nifD (CIT40_00850); nitrogenase iron protein NifH: nifH (CIT40_01055); nitrogenase molybdenum-iron protein beta chain: nifK (CIT40_00855).
- Ammonia => L-Glutamine. ATP + L-Glutamate + Ammonia <=> ADP + Orthophosphate + L-Glutamine (R00253, EC 6.3.1.2). Catalysed by glutamine synthetase: CIT40_13555, glnA (CIT40_17135), CIT40_30065.
- L-Glutamate <=> Ammonia. L-Glutamate + NADP+ + H2O <=> 2-Oxoglutarate + Ammonia + NADPH + H+ (R00248, EC 1.4.1.13). Catalysed by glutamate synthase (NADPH) large chain: gltB (CIT40_03260); glutamate synthase (NADPH) small chain: CIT40_03255.
- L-Glutamine => L-Glutamate. 2 L-Glutamate + NADP+ <=> L-Glutamine + 2-Oxoglutarate + NADPH + H+ (R00114, EC 1.4.1.13). Catalysed by glutamate synthase (NADPH) large chain: gltB; glutamate synthase (NADPH) small chain: CIT40_03255.
- CO2 => HCO3-. HCO3- + H+ <=> CO2 + H2O (R10092, EC 4.2.1.1). Catalysed by carbonic anhydrase: CIT40_16720, CIT40_32970; carbonic anhydrase: CIT40_19865.
- HCO3- + Cyanate => Carbamate. Cyanate + H+ + HCO3- <=> CO2 + Carbamate (R03546, EC 4.2.1.104). Catalysed by cyanate lyase: cynS (CIT40_20650).
- 2-Nitropropane => Nitrite. Ethylnitronate + Oxygen + Reduced FMN <=> Acetaldehyde + Nitrite + FMN + H2O (R00025, EC 1.13.12.16). Catalysed by nitronate monooxygenase: CIT40_17725, CIT40_17730, CIT40_28665, CIT40_28690.
- Formamide => Ammonia + Formate. Formamide + H2O <=> Formate + Ammonia (R00524, EC 3.5.1.49). Catalysed by formamidase: fmdA (CIT40_30625).
- Nitrile => Ammonia. Nitrile + 2 H2O <=> Carboxylate + Ammonia (R00540, EC 3.5.5.1). Catalysed by nitrilase: CIT40_18025.

## Other genes on the map
- CIT40_08540: MFS transporter [K02575]
- CIT40_08525: CmpA/NrtA family ABC transporter substrate-binding protein [K15576]
- CIT40_20665: CmpA/NrtA family ABC transporter substrate-binding protein [K15576]
- ntrB (CIT40_08530): nitrate ABC transporter permease [K15577]
- ntrB (CIT40_20660): nitrate ABC transporter permease [K15577]
- CIT40_08535: ABC transporter ATP-binding protein [K15578; EC 7.3.2.4]
- CIT40_20655: ABC transporter ATP-binding protein [K15578; EC 7.3.2.4]

## Modules complete in this genome
- Assimilatory nitrate reduction, nitrate => ammonia (M00531)
- Nitrogen fixation, nitrogen => ammonia (M00175)
